Propanoate metabolism - Runella sp. SP2
KEGG pathway rup00640
Organism: Runella sp. SP2 (Prokaryotes > Bacteria > Bacteroidota > Runella)
Projected from a reference pathway through KEGG orthologs, so not all of it need apply to this organism.
Class: Metabolism > Carbohydrate metabolism

[Propanoyl-CoA metabolism, propanoyl-CoA => succinyl-CoA (module M00741, partly present)]
1) Propanoyl-CoA => (S)-Methylmalonyl-CoA. ATP + Propanoyl-CoA + HCO3- <=> ADP + Orthophosphate + (S)-Methylmalonyl-CoA (R01859, EC 6.4.1.3). Catalysed by propionyl-CoA carboxylase beta subunit: DTQ70_11790.
2) (S)-Methylmalonyl-CoA <=> (R)-Methylmalonyl-CoA. (R)-Methylmalonyl-CoA <=> (S)-Methylmalonyl-CoA (R02765, EC 5.1.99.1). Catalysed by methylmalonyl-CoA/ethylmalonyl-CoA epimerase: mce (DTQ70_02390).
3) (R)-Methylmalonyl-CoA <=> Succinyl-CoA (R00833, EC 5.4.99.2). Catalysed by methylmalonyl-CoA mutase: DTQ70_05580, DTQ70_05595.

[Further reactions]
Propenoyl-CoA <=> 3-Hydroxypropionyl-CoA. 3-Hydroxypropionyl-CoA <=> Propenoyl-CoA + H2O (R03045, EC 4.2.1.17). Catalysed by 3-hydroxyacyl-CoA dehydrogenase / enoyl-CoA hydratase / 3-hydroxybutyryl-CoA epimerase: DTQ70_11570.
Propanoyl-CoA <=> Propionyladenylate. Propionyladenylate + CoA <=> AMP + Propanoyl-CoA (R00926, EC 6.2.1.1, 6.2.1.17). Catalysed by acetyl-CoA synthetase: acs (DTQ70_27945); propionyl-CoA synthetase: DTQ70_27930.
Propionyladenylate <=> Propanoate. ATP + Propanoate <=> Diphosphate + Propionyladenylate (R01354, EC 6.2.1.1, 6.2.1.17). Catalysed by acetyl-CoA synthetase: acs; propionyl-CoA synthetase: DTQ70_27930.
Enzyme N6-(dihydrolipoyl)lysine => Enzyme N6-(lipoyl)lysine. Enzyme N6-(dihydrolipoyl)lysine + NAD+ <=> Enzyme N6-(lipoyl)lysine + NADH + H+ (R07618, EC 1.8.1.4). Catalysed by dihydrolipoyl dehydrogenase: lpdA (DTQ70_18795), lpdA (DTQ70_26070).
Acetyl-CoA => Malonyl-CoA. ATP + Acetyl-CoA + HCO3- <=> ADP + Orthophosphate + Malonyl-CoA (R00742, EC 6.4.1.2). Catalysed by acetyl-CoA carboxylase, biotin carboxylase subunit: accC (DTQ70_27870); acetyl-CoA carboxylase carboxyl transferase subunit alpha: DTQ70_08680; acetyl-CoA carboxylase carboxyl transferase subunit beta: DTQ70_23550; acetyl-CoA carboxylase biotin carboxyl carrier protein: accB (DTQ70_27865).
Succinate <=> Succinyl-CoA. ATP + Succinate + CoA <=> ADP + Orthophosphate + Succinyl-CoA (R00405, EC 6.2.1.5). Catalysed by succinyl-CoA synthetase alpha subunit: DTQ70_15695; succinyl-CoA synthetase beta subunit: DTQ70_11510.
Glycerone phosphate => Methylglyoxal. Glycerone phosphate <=> Methylglyoxal + Orthophosphate (R01016, EC 4.2.3.3). Catalysed by methylglyoxal synthase: DTQ70_18395.
Methylglyoxal => Hydroxyacetone. Methylglyoxal + NADPH + H+ <=> Hydroxyacetone + NADP+ (R02528, EC 1.1.1.-). Catalysed by NADP-dependent alcohol dehydrogenase: DTQ70_00055.
